# Vesicle trafficking > Golgi-ER retrograde trafficking > Coat protein I (COPI) coatomer machinery > coat protein complex > cargo adaptor F-subcomplex > subunit delta

Organism: Lactuca sativa
Source: MapMan bin assignment (PLAZA 5.0)

Genes assigned to this bin (2):
- Lsat_1_v5_gn_1_50861
- Lsat_1_v5_gn_2_24380

Identifier: 22.2.1.1.4.3
Parent bin: Vesicle trafficking > Golgi-ER retrograde trafficking > Coat protein I (COPI) coatomer machinery > coat protein complex > cargo adaptor F-subcomplex
